Organism: Oxalobacter formigenes HOxBLS
Category: Metabolite Pathway / Metabolic
Propagated by homology from SMP0002057

Description:
This pathway demonstrates the biosynthesis of tetrahydromonapterin in E.coli. However, it is still unclear about biological role of tetrahydromonapterin. GTP cyclohydrolase 1 generates formic acid and 7,8-dihydroneopterin 3'-triphosphate with cofactor GTP and water. 7,8-dihydroneopterin 3'-triphosphate is converted to dihydromonapterin-triphosphate by d-erythro-7,8-dihydroneopterin triphosphate epimerase (folX). Later, dihydromonapterin-triphosphate is hydroxylated to dihydromethysticin, and eventually form tetrahydromonapterin via dihydromonapterin reductase (folM) with cofactor NADPH.

Compounds and other labels in the diagram:
7,8-dihydroneopterin 3'-triphosphate; Dihydromethysticin; Dihydromonapterin-triphosphate; Formic acid; Guanosine triphosphate; Hydrogen Ion; NADP; NADPH; Phosphate; Tetrahydromonapterin; Water

Pathway: Tetrahydromonapterin Biosynthesis (SMP0471375)